TCA cycle in Campylobacter jejuni sub jejuni NCTC 11168 ATCC 700819

Genome GCF_000009085.1 (Campylobacterota); 10 of 16 orthologous groups present.

- GltA, Citrate synthase (COG0372; EC 2.3.3.16): Cj1682c (YP_002345049.1, 422 aa)
- AcnB, Aconitase B (COG1049; EC 4.2.1.3): Cj0835c (YP_002344242.1, 848 aa)
- IcdM, Isocitrate dehydrogenase (COG2838; EC 1.1.1.42): Cj0531 (YP_002343962.1, 734 aa)
- LeuB, Isocitrate dehydrogenase (COG0473; EC 1.1.1.42): Cj1718c (YP_002345084.1, 358 aa)
- SucD, Succinyl-CoA synthetase, alpha subunit (COG0074; EC 6.2.1.5): Cj0534 (YP_002343965.1, 289 aa)
- SucC, Succinyl-CoA synthetase, beta subunit (COG0045; EC 6.2.1.5): Cj0533 (YP_002343964.1, 387 aa)
- SdhA, Succinate dehydrogenase, flavoprotein subunit (COG1053; EC 1.3.5.1): Cj0409 (YP_002343846.1, 663 aa), Cj0437 (YP_002343874.1, 611 aa)
- SdhB/FrdB, Succinate dehydrogenase, Fe-S protein subunit (COG0479; EC 1.3.5.1): Cj0410 (YP_002343847.1, 241 aa), Cj0438 (YP_002343875.1, 321 aa), Cj1459 (YP_002344841.1, 357 aa)
- FumC, Fumarase hydratase, class II (COG0114; EC 4.2.1.2): Cj1364c (YP_002344752.1, 463 aa)
- Mdh, Malate dehydrogenase (COG0039; EC 1.1.1.37): Cj0532 (YP_002343963.1, 300 aa), Cj1167 (YP_002344558.1, 308 aa)
Not found in this genome: AcnA (COG1048), Icd (COG0538), SucA (COG0567), TtdA (COG1951), FumA (COG1838), AllD (COG2055)
